Organism: Chara braunii
Source: MapMan bin assignment (PLAZA 5.0)

Genes assigned to this bin (2):
- CBR_g10856
- CBR_g39173

MapMan bin: Lipid metabolism > phytosterol biosynthesis > plant sterol pathway > sterol C-24 methyltransferase
Identifier: 5.5.1.1
Parent bin: Lipid metabolism > phytosterol biosynthesis > plant sterol pathway
